Tetrahydrofolate interconversion in Drosophila mauritiana

Class: One-carbon metabolism. Proteins placed by automatic annotation (unreviewed entries).

Member: glycine hydroxymethyltransferase (EC 2.1.2.1). Genes: LOC117148834 (A0A6P8L2Q5)
  (6R)-5,10-methylene-5,6,7,8-tetrahydrofolate + glycine + H2O = (6S)-5,6,7,8-tetrahydrofolate + L-serine [RHEA:15481]
Member: methylenetetrahydrofolate dehydrogenase (NADP(+)) (EC 1.5.1.5); methenyltetrahydrofolate cyclohydrolase (EC 3.5.4.9); formate--tetrahydrofolate ligase (EC 6.3.4.3). Genes: LOC117144606 (A0A6P8K9X9)
  (6R)-5,10-methylene-5,6,7,8-tetrahydrofolate + NADP(+) = (6R)-5,10-methenyltetrahydrofolate + NADPH [RHEA:22812]
  (6R)-5,10-methenyltetrahydrofolate + H2O = (6R)-10-formyltetrahydrofolate + H(+) [RHEA:23700]
  (6S)-5,6,7,8-tetrahydrofolate + formate + ATP = (6R)-10-formyltetrahydrofolate + ADP + phosphate [RHEA:20221]
Member: methenyltetrahydrofolate cyclohydrolase (EC 3.5.4.9); methylenetetrahydrofolate dehydrogenase (NADP(+)) (EC 1.5.1.5); formate--tetrahydrofolate ligase (EC 6.3.4.3). Genes: LOC117144606 (A0A6P8KPE6)
  (6R)-5,10-methenyltetrahydrofolate + H2O = (6R)-10-formyltetrahydrofolate + H(+) [RHEA:23700]
  (6R)-5,10-methylene-5,6,7,8-tetrahydrofolate + NADP(+) = (6R)-5,10-methenyltetrahydrofolate + NADPH [RHEA:22812]
  (6S)-5,6,7,8-tetrahydrofolate + formate + ATP = (6R)-10-formyltetrahydrofolate + ADP + phosphate [RHEA:20221]
Other members. Genes: LOC117140188 (A0A6P8K2X3)
